GMP biosynthesis in Erwinia billingiae Eb661

Class: Purine metabolism. Proteins placed by automatic annotation (unreviewed entries).

Sub-pathway: GMP from XMP (L-Gln route)
Step 1 of 1: GMP synthase (glutamine-hydrolyzing) (EC 6.3.5.2). Genes: guaA (EbC_33660, D8MVP0)
  XMP + L-glutamine + ATP + H2O = GMP + L-glutamate + AMP + diphosphate + 2 H(+) [RHEA:11680]
